Organism: Erigeron canadensis
Source: MapMan bin assignment (PLAZA 5.0)

Plastidial pyruvate kinase (6):
ECA233G2529, ECA233G3029, ECA234G1182, ECA236G2995, ECA238G4307, ECA240G1138

Plastidial pyruvate dehydrogenase complex (7):
ECA152G0005, ECA233G2767, ECA234G2833, ECA234G4093, ECA234G4142, ECA246G0157, ECA247G2213

Plastidial synthetase (2):
ECA246G1064, ECA238G4746

Decarboxylase (1):
ECA248G3623

MapMan bin: Lipid metabolism > fatty acid biosynthesis > acetyl-CoA generation
Identifier: 5.1.2
Parent bin: Lipid metabolism > fatty acid biosynthesis
Child terms with annotated genes: Lipid metabolism > fatty acid biosynthesis > acetyl-CoA generation > plastidial pyruvate kinase (6); Lipid metabolism > fatty acid biosynthesis > acetyl-CoA generation > plastidial pyruvate dehydrogenase complex (7); Lipid metabolism > fatty acid biosynthesis > acetyl-CoA generation > plastidial acetyl-CoA synthetase (2); Lipid metabolism > fatty acid biosynthesis > acetyl-CoA generation > malonyl-CoA decarboxylase (1)
